Ca-dependent events

Organism: Caenorhabditis elegans
Source: Reactome R-CEL-111996

Inferred computationally, by protein orthology, from the curated human pathway; names of forms and residue numbers follow that pathway's proteins.

PMID: 17697045, 16076488, 11162741, 18083096

Part of: PLC beta mediated events
Sub-pathways:
- CaM pathway

Members (sub-pathways included) (19): B0563.7, T09B4.4, acy-1, acy-2, acy-3, acy-4, cal-1, cal-2, cal-3, cal-4, ckk-1, grk-2, kin-1, kin-2, pat-10, pde-1, pkc-2, tnc-2, tpa-1